Organism: Veillonella tobetsuensis. Proteins placed by automatic annotation (unreviewed entries).

Sub-pathway: UDP-alpha-D-glucuronate from UDP-alpha-D-glucose
Step 1 of 1: UDP-glucose 6-dehydrogenase (EC 1.1.1.22). Genes: PAGU1579_14920 (A0A2S7ZMT2)
  UDP-alpha-D-glucose + 2 NAD(+) + H2O = UDP-alpha-D-glucuronate + 2 NADH + 3 H(+) [RHEA:23596]

Pathway: UDP-alpha-D-glucuronate biosynthesis (nucleotide-sugar biosynthesis) in Veillonella tobetsuensis.
